Organism: Oceanobacillus iheyensis HTE831. Proteins placed by automatic annotation (unreviewed entries).

Sub-pathway: L-proline from L-glutamate 5-semialdehyde
Step 1 of 1: pyrroline-5-carboxylate reductase (EC 1.5.1.2). Genes: proC (OB0013, Q8EU76)
  L-proline + NAD(+) = (S)-1-pyrroline-5-carboxylate + NADH + 2 H(+) [RHEA:14105]
  L-proline + NADP(+) = (S)-1-pyrroline-5-carboxylate + NADPH + 2 H(+) [RHEA:14109]

Pathway: L-proline biosynthesis (amino-acid biosynthesis) in Oceanobacillus iheyensis HTE831.
